Ligand: pyyb
Organism: Danio rerio

Receptors in cell-cell communication lists:
1. npy2r: listed by CellChatDB, ConnectomeDB2025; NPY signalling; secreted signaling; KEGG: mmu04080; inferred from the human pair; PMID 15966750
2. npy1r: listed by ConnectomeDB2025; inferred from the human pair; PMID 15966750
3. npy2rl: listed by CellChatDB; NPY signalling; secreted signaling; KEGG: mmu04080
4. npy4r: listed by ConnectomeDB2025; inferred from the human pair; PMID 16807358, 7592911, 8643460, 8824284
5. si:dkey-27p18.2: listed by CellChatDB; NPY signalling; secreted signaling; KEGG: mmu04080